Organism: Musa acuminata
Source: MapMan bin assignment (PLAZA 5.0)

Component RPN1 (1):
Ma11_g21480

Component RPN11 (2):
Ma06_g35890, Ma09_g03540

Component RPN12 (2):
Ma01_g14610, Ma11_g11810

Component RPN13 (1):
Ma11_g15970

Component RPN2 (1):
Ma01_g01230

Component RPN3 (3):
Ma11_g01040, Ma08_g14170, Ma05_g21350

Component RPN5 (2):
Ma04_g30150, Ma02_g18700

Component RPN6 (2):
Ma09_g30070, Ma02_g02810

Component RPN7 (3):
Ma06_g13560, Ma08_g19050, Ma10_g16670

Component RPN8 (2):
Ma08_g20460, Ma09_g26060

Component RPN9 (3):
Ma07_g06840, Ma02_g11560, Ma05_g03430

Component RPN10 (3):
Ma11_g01010, Ma02_g13190, Ma04_g32110

MapMan bin: Protein homeostasis > ubiquitin-proteasome system > 26S proteasome > 19S regulatory particle > non-ATPase components
Identifier: 19.2.5.2.2
Parent bin: Protein homeostasis > ubiquitin-proteasome system > 26S proteasome > 19S regulatory particle
Child terms with annotated genes: Protein homeostasis > ubiquitin-proteasome system > 26S proteasome > 19S regulatory particle > non-ATPase components > regulatory component RPN1 (1); Protein homeostasis > ubiquitin-proteasome system > 26S proteasome > 19S regulatory particle > non-ATPase components > regulatory component RPN11 (2); Protein homeostasis > ubiquitin-proteasome system > 26S proteasome > 19S regulatory particle > non-ATPase components > regulatory component RPN12 (2); Protein homeostasis > ubiquitin-proteasome system > 26S proteasome > 19S regulatory particle > non-ATPase components > regulatory component RPN13 (1); Protein homeostasis > ubiquitin-proteasome system > 26S proteasome > 19S regulatory particle > non-ATPase components > regulatory component RPN2 (1); Protein homeostasis > ubiquitin-proteasome system > 26S proteasome > 19S regulatory particle > non-ATPase components > regulatory component RPN3 (3); Protein homeostasis > ubiquitin-proteasome system > 26S proteasome > 19S regulatory particle > non-ATPase components > regulatory component RPN5 (2); Protein homeostasis > ubiquitin-proteasome system > 26S proteasome > 19S regulatory particle > non-ATPase components > regulatory component RPN6 (2); Protein homeostasis > ubiquitin-proteasome system > 26S proteasome > 19S regulatory particle > non-ATPase components > regulatory component RPN7 (3); Protein homeostasis > ubiquitin-proteasome system > 26S proteasome > 19S regulatory particle > non-ATPase components > regulatory component RPN8 (2); Protein homeostasis > ubiquitin-proteasome system > 26S proteasome > 19S regulatory particle > non-ATPase components > regulatory component RPN9 (3); Protein homeostasis > ubiquitin-proteasome system > 26S proteasome > 19S regulatory particle > non-ATPase components > regulatory component RPN10 (3)
